One subsystem of EMBL GEMs Geobacter pickeringii G13, a genome-scale metabolic model of Geobacter pickeringii G13: 8 reactions and 4 genes.
The model file names no subsystems; reactions are grouped by the subsystem or pathway that their identifiers have in BiGG, VMH, KEGG or MetaCyc, so a group may be only a fragment of its pathway.

1. Glycolaldehyde dehydrogenase, EC 1.2.1.21
   Glycolaldehyde + H2O + Nicotinamide adenine dinucleotide => Glycolate + 2 H+ + Nicotinamide adenine dinucleotide - reduced  (cytosol)

2. Methylenetetrahydrofolate dehydrogenase (NADP), EC 1.5.1.5
   5,10-Methylenetetrahydrofolate + Nicotinamide adenine dinucleotide phosphate <=> 5,10-Methenyltetrahydrofolate + Nicotinamide adenine dinucleotide phosphate - reduced  (cytosol)
   Genes: WP_039739971.1

3. Methenyltetrahydrofolate cyclohydrolase, EC 3.5.4.9
   H2O + 5,10-Methenyltetrahydrofolate <=> 10-Formyltetrahydrofolate + H+  (cytosol)
   Genes: WP_039739971.1

4. Tetrahydrofolate aminomethyltransferase, EC 2.1.2.10
   H2O + 5,10-Methenyltetrahydrofolate => 5-Formyltetrahydrofolate + H+  (cytosol)

5. 5-Formyltetrahydrofolate, EC 2.1.2.5
   5-Formyltetrahydrofolate + L-Glutamate + H+ => 5,6,7,8-Tetrahydrofolate + N-Formyl-L-glutamate  (cytosol)

6. 5 10 methylenetetrahydrofolatereductase  NADPH, EC 1.5.1.20
   2 H+ + 5,10-Methylenetetrahydrofolate + Nicotinamide adenine dinucleotide phosphate - reduced => 5-Methyltetrahydrofolate + Nicotinamide adenine dinucleotide phosphate  (cytosol)
   Genes: WP_039740323.1 or WP_039743492.1

7. Dihydrofolate reductase
   7,8-Dihydrofolate + Nicotinamide adenine dinucleotide phosphate <=> Nicotinamide adenine dinucleotide phosphate - reduced + Folate  (cytosol)

8. Folate reductase, EC 1.5.1.3
   Nicotinamide adenine dinucleotide phosphate - reduced + Folate => 7,8-Dihydrofolate + Nicotinamide adenine dinucleotide phosphate  (cytosol)
   Genes: WP_052263441.1

Subsystem: Folate Metabolism